Pathway: Selenocompound metabolism - Candidatus Hamiltonella defensa (Acyrthosiphon pisum)
KEGG pathway hde00450
Organism: Candidatus Hamiltonella defensa (Acyrthosiphon pisum) (Prokaryotes > Bacteria > Enterobacteria > Williamhamiltonella)
Derived from the reference map by orthology, which does not show that the pathway is active here.
Class: Metabolism > Metabolism of other amino acids

[Reactions]
- L-Selenocysteine => L-Alanine + Hydrogen selenide. L-Selenocysteine + Reduced acceptor <=> Hydrogen selenide + L-Alanine + Acceptor (R03599, EC 4.4.1.16). Catalysed by cysteine desulfurase / selenocysteine lyase: sufS (HDEF_0063).
- L-Selenomethionine => Selenomethionyl-tRNA(Met). ATP + L-Selenomethionine + tRNA(Met) <=> AMP + Diphosphate + Selenomethionyl-tRNA(Met) (R04773, EC 6.1.1.10). Catalysed by methionyl-tRNA synthetase: metG (HDEF_1807).
